# Clade-specific metabolism > Brassicaceae > glucosinolate degradation

Organism: Setaria italica
Source: MapMan bin assignment (PLAZA 5.0)

Clade-specific metabolism > Brassicaceae > glucosinolate degradation > nitrilase (2):
Seita.1G245800, Seita.1G245900

Identifier: 30.1.2
Parent bin: Clade-specific metabolism > Brassicaceae
Child terms with annotated genes: Clade-specific metabolism > Brassicaceae > glucosinolate degradation > nitrilase (2)
